Organism: Gallus gallus

Ligands in cell-cell communication lists:
1. COL4A1: listed by ConnectomeDB2025; inferred from the human pair; PMID 7542940
2. FN1 (Fibronectin): listed by ConnectomeDB2025; inferred from the human pair; PMID 7542940
3. LAMA1: listed by ConnectomeDB2025; inferred from the human pair; PMID 7542940
4. LAMB1 (Laminin subunit beta-1 (Fragment)): listed by ConnectomeDB2025; inferred from the human pair; PMID 7542940
5. TGFB1 (Transforming growth factor beta-1 proprotein): listed by ConnectomeDB2025; inferred from the human pair; PMID 11970960, 27033701, 31955848
6. VTN: listed by ConnectomeDB2025; inferred from the human pair; PMID 11156415

Receptor: ITGB8